Peroxisome - Vibrio qinghaiensis
KEGG pathway vqi04146
Organism: Vibrio qinghaiensis (Prokaryotes > Bacteria > other Gammaproteobacteria > Vibrio)
Genes are placed on KEGG's reference pathway by orthology. The organism may not use every step.
Class: Cellular Processes > Transport and catabolism

Peroxisomes are essential organelles that play a key role in redox signalling and lipid homeostasis. They contribute to many crucial metabolic processes such as fatty acid oxidation, biosynthesis of ether lipids and free radical detoxification. The biogenesis of peroxisomes starts with the early peroxins PEX3, PEX16 and PEX19 and proceeds via several steps. The import of membrane proteins into peroxisomes needs PEX19 for recognition, targeting and insertion via docking at PEX3. Matrix proteins in the cytosol are recognized by peroxisomal targeting signals (PTS) and transported to the docking complex at the peroxisomal membrane. Peroxisomes' deficiencies lead to severe and often fatal inherited peroxisomal disorders (PD). PDs are usually classified in two groups. The first group is disorders of peroxisome biogenesis which include Zellweger syndrome, and the second group is single peroxisomal enzyme deficiencies.

## Genes
CCZ37_08210: long-chain-fatty-acid--CoA ligase [K01897; EC 6.2.1.3]
CCZ37_10230: AMP-dependent synthetase [K01897; EC 6.2.1.3]
CCZ37_10890: long-chain fatty acid--CoA ligase [K01897; EC 6.2.1.3]
CCZ37_01060: NAD(+) diphosphatase [K03426; EC 3.6.1.22]
CCZ37_01435: alanine--glyoxylate aminotransferase [K00830; EC 2.6.1.44, 2.6.1.45, 2.6.1.51]
CCZ37_17865: catalase [K03781; EC 1.11.1.6]
CCZ37_17875: superoxide dismutase [K04565; EC 1.15.1.1]
CCZ37_08855: superoxide dismutase [Fe] [K04564; EC 1.15.1.1]
